Biotin biosynthesis in Gossypium tomentosum

Class: Cofactor biosynthesis. Proteins placed by automatic annotation (unreviewed entries).

Other members. Genes: ES332_1Z027500v1 (A0A5C7J3B6), ES332_A01G271600v1 (A0A5D2RWZ8)
